Peptidoglycan biosynthesis in Amycolatopsis cihanbeyliensis

Class: Cell wall biogenesis. Proteins placed by automatic annotation (unreviewed entries).

Member: D-alanine--D-alanine ligase (EC 6.3.2.4). Genes: ddl (FB471_2114, A0A542DH11), ddl (FB471_3627, A0A542DL95)
  2 D-alanine + ATP = D-alanyl-D-alanine + ADP + phosphate + H(+) [RHEA:11224]
Member: UDP-N-acetylmuramate dehydrogenase (EC 1.3.1.98). Genes: murB (FB471_3131, A0A542DKB1)
  UDP-N-acetyl-alpha-D-muramate + NADP(+) = UDP-N-acetyl-3-O-(1-carboxyvinyl)-alpha-D-glucosamine + NADPH + H(+) [RHEA:12248]
Member: glutamate racemase (EC 5.1.1.3). Genes: murI (FB471_5551, A0A542DRV1)
  L-glutamate = D-glutamate [RHEA:12813]
Member: UDP-N-acetylmuramoyl-L-alanine--D-glutamate ligase (EC 6.3.2.9). Genes: murD (FB471_1634, A0A542DFP7)
  UDP-N-acetyl-alpha-D-muramoyl-L-alanine + D-glutamate + ATP = UDP-N-acetyl-alpha-D-muramoyl-L-alanyl-D-glutamate + ADP + phosphate + H(+) [RHEA:16429]
Member: UDP-N-acetylglucosamine 1-carboxyvinyltransferase (EC 2.5.1.7). Genes: murA (FB471_5509, A0A542DRD9)
  phosphoenolpyruvate + UDP-N-acetyl-alpha-D-glucosamine = UDP-N-acetyl-3-O-(1-carboxyvinyl)-alpha-D-glucosamine + phosphate [RHEA:18681]
Member: UDP-N-acetylmuramate--L-alanine ligase (EC 6.3.2.8). Genes: murC (FB471_0686, A0A542DD74), murC (FB471_1631, A0A542DFQ7)
  UDP-N-acetyl-alpha-D-muramate + L-alanine + ATP = UDP-N-acetyl-alpha-D-muramoyl-L-alanine + ADP + phosphate + H(+) [RHEA:23372]
Member: UDP-N-acetylmuramoyl-L-alanyl-D-glutamate--2,6-diaminopimelate ligase (EC 6.3.2.13). Genes: murE (FB471_1637, A0A542DFV7)
  UDP-N-acetyl-alpha-D-muramoyl-L-alanyl-D-glutamate + meso-2,6-diaminopimelate + ATP = UDP-N-acetyl-alpha-D-muramoyl-L-alanyl-gamma-D-glutamyl-meso-2,6-diaminopimelate + ADP + phosphate + H(+) [RHEA:23676]
Member: UDP-N-acetylmuramoyl-tripeptide--D-alanyl-D-alanine ligase (EC 6.3.2.10). Genes: murF (FB471_1636, A0A542DFS9)
  D-alanyl-D-alanine + UDP-N-acetyl-alpha-D-muramoyl-L-alanyl-gamma-D-glutamyl-meso-2,6-diaminopimelate + ATP = UDP-N-acetyl-alpha-D-muramoyl-L-alanyl-gamma-D-glutamyl-meso-2,6-diaminopimeloyl-D-alanyl-D-alanine + ADP + phosphate + H(+) [RHEA:28374]
Member: phospho-N-acetylmuramoyl-pentapeptide-transferase (EC 2.7.8.13). Genes: mraY (FB471_1635, A0A542DFS4)
  UDP-N-acetyl-alpha-D-muramoyl-L-alanyl-gamma-D-glutamyl-meso-2,6-diaminopimeloyl-D-alanyl-D-alanine + di-trans,octa-cis-undecaprenyl phosphate = di-trans,octa-cis-undecaprenyl diphospho-N-acetyl-alpha-D-muramoyl-L-alanyl-D-glutamyl-meso-2,6-diaminopimeloyl-D-alanyl-D-alanine + UMP [RHEA:28386]
Member: undecaprenyldiphospho-muramoylpentapeptide beta-N-acetylglucosaminyltransferase (EC 2.4.1.227). Genes: murG (FB471_1632, A0A542DFS6)
  di-trans,octa-cis-undecaprenyl diphospho-N-acetyl-alpha-D-muramoyl-L-alanyl-D-glutamyl-meso-2,6-diaminopimeloyl-D-alanyl-D-alanine + UDP-N-acetyl-alpha-D-glucosamine = di-trans,octa-cis-undecaprenyl diphospho-[N-acetyl-alpha-D-glucosaminyl-(1->4)]-N-acetyl-alpha-D-muramoyl-L-alanyl-D-glutamyl-meso-2,6-diaminopimeloyl-D-alanyl-D-alanine + UDP + H(+) [RHEA:31227]
Other members. Genes: FB471_6801 (A0A542CUY3), FB471_6807 (A0A542CUZ0), FB471_1912 (A0A542DGI5), FB471_3129 (A0A542DJV2), FB471_3174 (A0A542DJZ4), FB471_3193 (A0A542DK10), FB471_3898 (A0A542DLZ8)
